Organism: Secale cereale
Source: MapMan bin assignment (PLAZA 5.0)

Genes assigned to this bin (2):
- GWHGASIY005813
- GWHGASIY017170

MapMan bin: RNA biosynthesis > RNA polymerase II-dependent transcription > transcription initiation > TFIIh basal transcription factor complex > core module > component TFB1
Identifier: 15.3.3.5.1.4
Parent bin: RNA biosynthesis > RNA polymerase II-dependent transcription > transcription initiation > TFIIh basal transcription factor complex > core module
